Organism: Durio zibethinus
Source: MapMan bin assignment (PLAZA 5.0)

Component MED25 (1):
Duzib251G0734

Component MED26 (2):
Duzib128G0587, Duzib106G0075

Component MED34 (1):
Duzib205G1660

MapMan bin: RNA biosynthesis > RNA polymerase II-dependent transcription > transcription co-activation > MEDIATOR complex > other components
Identifier: 15.3.4.4.5
Parent bin: RNA biosynthesis > RNA polymerase II-dependent transcription > transcription co-activation > MEDIATOR complex
Child terms with annotated genes: RNA biosynthesis > RNA polymerase II-dependent transcription > transcription co-activation > MEDIATOR complex > other components > component MED25 (1); RNA biosynthesis > RNA polymerase II-dependent transcription > transcription co-activation > MEDIATOR complex > other components > component MED26 (2); RNA biosynthesis > RNA polymerase II-dependent transcription > transcription co-activation > MEDIATOR complex > other components > component MED34 (1)
